Fc gamma R-mediated phagocytosis - Delphinapterus leucas (beluga whale)
KEGG pathway dle04666
Organism: Delphinapterus leucas (beluga whale) (Eukaryotes > Animals > Mammals > Artiodactyla)
Genes are placed on KEGG's reference pathway by orthology. The organism may not use every step.
Class: Organismal Systems > Immune system

[Interactions and regulation (reference wiring, genes placed by orthology)]
* Key: -> activation, -| inhibition, => induced expression, =| repressed expression, --- binding, -+- dissociation, ..> indirect effect, -/- lost interaction, ... state change.
* PTPRC -> HCK/LYN/111184310 [HCK] (dephosphorylation)
* HCK/LYN/111184310 [HCK] -> 111170413 [FCGR3]; GAB2 (phosphorylation)
* GAB2 --- PIK3CA group (PIK3CA, PIK3CB, PIK3CD, PIK3R2, PIK3R3, PIK3R1)
* PIK3CA group -> PLCG1/PLCG2 (binding/association)
* PIK3CA group -> the complex of DNM2 + BIN1/AMPH (indirect effect)
* PIK3CA group -> Phosphatidylinositol-3,4,5-trisphosphate
* Phosphatidylinositol-3,4,5-trisphosphate --- PLCG1/PLCG2
* Phosphatidylinositol-3,4,5-trisphosphate -> PLD1/PLD2; AKT1/AKT3/AKT2
* Phosphatidylinositol-3,4,5-trisphosphate -> MYO10 (indirect effect)
* AKT1/AKT3/AKT2 -> RPS6KB1/RPS6KB2
* PLCG1/PLCG2 -> D-myo-Inositol 1,4,5-trisphosphate; Diacylglycerol
* Diacylglycerol -> PRKCD/PRKCE
* PRKCD/PRKCE -| MARCKS/MARCKSL1 (phosphorylation)
* PRKCD/PRKCE -> RAF1; PLA2G6
* RAF1 -> MAP2K1 (phosphorylation)
* MAP2K1 -> MAPK1/MAPK3 (phosphorylation)
* MAPK1/MAPK3 -> PLA2G4D group (PLA2G4D, PLA2G4F, PLA2G4E, PLA2G4B, PLA2G4A)
* PLA2G4D group -> Arachidonate
* PLA2G6 -> Arachidonate
* PLD1/PLD2 -> SPHK2/SPHK1
* PLD1/PLD2 -> Phosphatidate
* Phosphatidate -> PIP5K1C/PIP5K1A/PIP5K1B; PLPP2 group (PLPP2, PLPP3, PLPP1, 111166071 [PLPP1_2_3])
* PLPP2 group -> Diacylglycerol
* PIP5K1C/PIP5K1A/PIP5K1B -> 1-Phosphatidyl-D-myo-inositol 4,5-bisphosphate
* 1-Phosphatidyl-D-myo-inositol 4,5-bisphosphate --- GSN/SCIN (indirect effect)
* 1-Phosphatidyl-D-myo-inositol 4,5-bisphosphate -> WAS
* WAS -> ACTR2 group (ACTR2, ACTR3B, ACTR3, ARPC5L, ARPC5, ARPC4, ARPC3, ARPC1B, ARPC1A, ARPC2)
* SPHK2/SPHK1 -> Sphingosine 1-phosphate
* 111170413 [FCGR3] --- SYK
* 111170413 [FCGR3] --- CRKL/CRK (indirect effect)
* SYK -> PIK3CA group; PLCG1/PLCG2 (phosphorylation)
* SYK -> PLD1/PLD2; ARF6; VAV1/VAV2/VAV3 (indirect effect)
* ARF6 -> PLD1/PLD2; PIP5K1C/PIP5K1A/PIP5K1B
* VAV1/VAV2/VAV3 -> RAC1/RAC2
* VAV1/VAV2/VAV3 -> CDC42/111175094 [CDC42] (indirect effect)
* CDC42/111175094 [CDC42] -> the complex of WAS + VASP
* RAC1/RAC2 -> PIP5K1C/PIP5K1A/PIP5K1B; PAK1
* RAC1/RAC2 -> WASF1/WASF2/WASF3; ARF6 (indirect effect)
* WASF1/WASF2/WASF3 -> ACTR2 group
* PAK1 -> LIMK1/LIMK2 (phosphorylation)
* LIMK1/LIMK2 -| CFL2/CFL1 (phosphorylation)
* CRKL/CRK -> DOCK1 (binding/association)
* DOCK1 -> RAC1/RAC2
* LAT --- PIK3CA group
* Calcium cation -> PRKCA/PRKCB/PRKCG; GSN/SCIN
* PRKCA/PRKCB/PRKCG -> PLA2G6; NCF1
* ASAP3/ASAP1/ASAP2 -> ARF6

[Genes]
* PIP5K1C (111165911): phosphatidylinositol 4-phosphate 5-kinase type-1 gamma isoform X1 [K00889; EC 2.7.1.68]
* PIP5K1A (111169717): phosphatidylinositol 4-phosphate 5-kinase type-1 alpha isoform X1 [K00889; EC 2.7.1.68]
* PIP5K1B (111174620): phosphatidylinositol 4-phosphate 5-kinase type-1 beta [K00889; EC 2.7.1.68]
* PIK3CA (111173839): phosphatidylinositol 4,5-bisphosphate 3-kinase catalytic subunit alpha isoform [K00922; EC 2.7.1.153]
* PIK3CB (111179235): phosphatidylinositol 4,5-bisphosphate 3-kinase catalytic subunit beta isoform isoform X1 [K00922; EC 2.7.1.153]
* PIK3CD (111187262): phosphatidylinositol 4,5-bisphosphate 3-kinase catalytic subunit delta isoform [K00922; EC 2.7.1.153]
* 111166071: phospholipid phosphatase 3-like [K01080; EC 3.1.3.4, 3.1.3.113, 3.1.3.114, 3.1.3.115]
* PLPP2 (111170478): LOW QUALITY PROTEIN: phospholipid phosphatase 2 [K01080; EC 3.1.3.4, 3.1.3.113, 3.1.3.114, 3.1.3.115]
* PLPP3 (111175860): phospholipid phosphatase 3 [K01080; EC 3.1.3.4, 3.1.3.113, 3.1.3.114, 3.1.3.115]
* PLPP1 (111186684): phospholipid phosphatase 1 isoform X1 [K01080; EC 3.1.3.4, 3.1.3.113, 3.1.3.114, 3.1.3.115]
* PLD1 (111174011): phospholipase D1 isoform X3 [K01115; EC 3.1.4.4]
* PLD2 (111185941): phospholipase D2 isoform X1 [K01115; EC 3.1.4.4]
* PLCG1 (111184170): 1-phosphatidylinositol 4,5-bisphosphate phosphodiesterase gamma-1 isoform X1 [K01116; EC 3.1.4.11]
* PIK3R2 (111166652): phosphatidylinositol 3-kinase regulatory subunit beta [K02649]
* PIK3R3 (111175760): phosphatidylinositol 3-kinase regulatory subunit gamma isoform X1 [K02649]
* PIK3R1 (111185984): phosphatidylinositol 3-kinase regulatory subunit alpha isoform X1 [K02649]
* PRKCA (111182917): protein kinase C alpha type isoform X1 [K02677; EC 2.7.11.13]
* INPP5D (111172131): phosphatidylinositol 3,4,5-trisphosphate 5-phosphatase 1 [K03084; EC 3.1.3.86]
* RAF1 (111168973): RAF proto-oncogene serine/threonine-protein kinase isoform X1 [K04366; EC 2.7.11.1]
* MAP2K1 (111177745): dual specificity mitogen-activated protein kinase kinase 1 [K04368; EC 2.7.12.2]
* MAPK1 (111163022): mitogen-activated protein kinase 1 isoform X1 [K04371; EC 2.7.11.24]
* MAPK3 (111182181): mitogen-activated protein kinase 3 [K04371; EC 2.7.11.24]
* RAC1 (111181886): ras-related C3 botulinum toxin substrate 1 [K04392]
* CDC42 (111163214): cell division control protein 42 homolog isoform X1 [K04393]
* 111175094: LOW QUALITY PROTEIN: cell division control protein 42 homolog [K04393]
* PAK1 (111184900): serine/threonine-protein kinase PAK 1 [K04409; EC 2.7.11.1]
* CRKL (111162913): crk-like protein [K04438]
* CRK (111185687): adapter molecule crk isoform X1 [K04438]
* AKT1 (111176008): RAC-alpha serine/threonine-protein kinase isoform X1 [K04456; EC 2.7.11.1]
* AKT3 (111177559): RAC-gamma serine/threonine-protein kinase [K04456; EC 2.7.11.1]
* AKT2 (111180855): RAC-beta serine/threonine-protein kinase [K04456; EC 2.7.11.1]
* RPS6KB1 (111163760): ribosomal protein S6 kinase beta-1 isoform X1 [K04688; EC 2.7.11.1]
* RPS6KB2 (111183673): ribosomal protein S6 kinase beta-2 isoform X1 [K04688; EC 2.7.11.1]
* SPHK2 (111180657): sphingosine kinase 2 isoform X1 [K04718; EC 2.7.1.91]
* SPHK1 (111182791): sphingosine kinase 1 isoform X1 [K04718; EC 2.7.1.91]
* VAV1 (111165957): proto-oncogene vav isoform X1 [K05730]
* VAV2 (111177032): guanine nucleotide exchange factor VAV2 isoform X1 [K05730]
* VAV3 (111180098): guanine nucleotide exchange factor VAV3 [K05730]
* LIMK1 (111182050): LIM domain kinase 1 isoform X1 [K05743; EC 2.7.11.1]
* LIMK2 (111162707): LIM domain kinase 2 isoform X1 [K05744; EC 2.7.11.1]
* WAS (111169497): wiskott-Aldrich syndrome protein [K05747]
* WASF2 (111163450): wiskott-Aldrich syndrome protein family member 2 [K05748]
* WASF1 (111164540): wiskott-Aldrich syndrome protein family member 1 [K05753]
* ARPC5L (111177223): actin-related protein 2/3 complex subunit 5-like protein [K05754]
* ARPC5 (111184645): actin-related protein 2/3 complex subunit 5 [K05754]
* ARPC4 (111169985): actin-related protein 2/3 complex subunit 4 isoform X1 [K05755]
* ARPC3 (111186916): actin-related protein 2/3 complex subunit 3 [K05756]
* ARPC1B (111181915): actin-related protein 2/3 complex subunit 1B isoform X1 [K05757]
* ARPC1A (111181916): actin-related protein 2/3 complex subunit 1A [K05757]
* ARPC2 (111171819): actin-related protein 2/3 complex subunit 2 [K05758]
* CFL2 (111173235): cofilin-2 [K05765]
* CFL1 (111183739): cofilin-1 [K05765]
* GSN (111177263): gelsolin isoform X1 [K05768]
* SCIN (111181651): adseverin isoform X1 [K05768]
* LYN (111165865): tyrosine-protein kinase Lyn isoform X1 [K05854; EC 2.7.10.2]
* SYK (111167662): tyrosine-protein kinase SYK isoform X1 [K05855; EC 2.7.10.2]
* PLCG2 (111179463): 1-phosphatidylinositol 4,5-bisphosphate phosphodiesterase gamma-2 [K05859; EC 3.1.4.11]
* PRKCD (111174287): protein kinase C delta type isoform X1 [K06068; EC 2.7.11.13]
* WASF3 (111175176): LOW QUALITY PROTEIN: wiskott-Aldrich syndrome protein family member 3 [K06083]
* VASP (111180731): vasodilator-stimulated phosphoprotein isoform X1 [K06274]
* 111170413: low affinity immunoglobulin gamma Fc region receptor III-like isoform X1 [K06463]
* PTPRC (111168330): receptor-type tyrosine-protein phosphatase C isoform X1 [K06478; EC 3.1.3.48]
* LAT (111182203): linker for activation of T-cells family member 1 isoform X1 [K07362]
* RAC2 (111186216): ras-related C3 botulinum toxin substrate 2 isoform X1 [K07860]
* ARF6 (111173182): ADP-ribosylation factor 6 [K07941]
* NCF1 (111182060): neutrophil cytosol factor 1 isoform X1 [K08011]
* GAB2 (111184915): GRB2-associated-binding protein 2 [K08091]
* HCK (111184309): tyrosine-protein kinase HCK isoform X1 [K08893; EC 2.7.10.2]
* 111184310: tyrosine-protein kinase HCK-like [K08893; EC 2.7.10.2]
* ASAP3 (111163296): arf-GAP with SH3 domain, ANK repeat and PH domain-containing protein 3 isoform X2 [K12488]
* ASAP1 (111164426): arf-GAP with SH3 domain, ANK repeat and PH domain-containing protein 1 isoform X1 [K12488]
* ASAP2 (111164500): arf-GAP with SH3 domain, ANK repeat and PH domain-containing protein 2 isoform X1 [K12488]
* MYO10 (111178586): unconventional myosin-X [K12559]
* MARCKS (111164814): myristoylated alanine-rich C-kinase substrate [K12561]
* BIN1 (111183354): myc box-dependent-interacting protein 1 isoform X1 [K12562]
* AMPH (111184478): amphiphysin isoform X1 [K12562]
* MARCKSL1 (111175515): MARCKS-related protein [K13536]
* DOCK1 (111172195): dedicator of cytokinesis protein 1 isoform X1 [K13708]
* INPPL1 (111170564): phosphatidylinositol 3,4,5-trisphosphate 5-phosphatase 2 isoform X1 [K15909; EC 3.1.3.86]
* PLA2G4D (111181572): cytosolic phospholipase A2 delta [K16342; EC 3.1.1.4]
* PLA2G4F (111181701): cytosolic phospholipase A2 zeta isoform X1 [K16342; EC 3.1.1.4]
* PLA2G4E (111181702): cytosolic phospholipase A2 epsilon isoform X1 [K16342; EC 3.1.1.4]
* PLA2G4B (111181704): cytosolic phospholipase A2 beta isoform X1 [K16342; EC 3.1.1.4]
* PLA2G4A (111184676): cytosolic phospholipase A2 isoform X1 [K16342; EC 3.1.1.4]
* PLA2G6 (111186263): 85/88 kDa calcium-independent phospholipase A2 isoform X1 [K16343; EC 3.1.1.4]
* ACTR2 (111186523): actin-related protein 2 [K17260]
* PRKCE (111174803): protein kinase C epsilon type isoform X1 [K18050; EC 2.7.11.13]
* ACTR3B (111176411): actin-related protein 3B isoform X1 [K18584]
* ACTR3 (111183384): actin-related protein 3 [K18584]
* PRKCB (111182232): protein kinase C beta type isoform X1 [K19662; EC 2.7.11.13]
* PRKCG (111180981): protein kinase C gamma type isoform X1 [K19663; EC 2.7.11.13]
* DNM2 (111166089): dynamin-2 isoform X1 [K23484; EC 3.6.5.5]
